Pathway: Parkinson disease - Petaurus breviceps papuanus (sugar glider)
KEGG pathway pbrv05012
Organism: Petaurus breviceps papuanus (sugar glider) (Eukaryotes > Animals > Mammals > other Metatheria)
Projected from a reference pathway through KEGG orthologs, so not all of it need apply to this organism.
Class: Human Diseases > Neurodegenerative disease

Parkinson disease (PD) is a progressive neurodegenerative movement disorder that results primarily from the death of dopaminergic (DA) neurons in the substantia nigra pars compacta (SNc). Both environmental factors and mutations in familial PD-linked genes such as SNCA, Parkin, DJ-1, PINK1 and LRRK2 are associated with PD pathogenesis. These pathogenic mutations and environmental factors are known to cause disease due to oxidative stress, intracellular Ca2+ homeostasis impairment, mitochondrial dysfunctions and altered protein handling compromising key roles of DA neuronal function and survival. The demise of DA neurons located in the SNc leads to a drop in the dopaminergic input to the striatum, which is hypothesized to impede movement by inducing hypo and hyper activity in striatal spiny projection neurons (SPNs) of the direct (dSPNs) and indirect (iSPNs) pathways in the basal ganglia, respectively.

Interactions and regulation (reference wiring, genes placed by orthology):
  Key: -> activation, -| inhibition, => induced expression, =| repressed expression, --- binding, -+- dissociation, ..> indirect effect, -/- lost interaction, ... state change.
  UBA1/UBA7 --- 138144146 [RP-S27Ae] group (138144146 [RP-S27Ae], 138153247 [RP-S27Ae], 138162403 [RP-S27Ae], 138153178 [UBB_C])
  PRKN -/- UBE2L3/UBE2L6; the complex of PSMA6 group (PSMA6, PSMA2, PSMA4, PSMA7, PSMA8, PSMA5, PSMA1, PSMA3, PSMB6, PSMB7, PSMB3, PSMB2, PSMB5, PSMB1, PSMB4, 138164675 [PSMB6], 138144567 [PSMB4]) + PSMC1 group (PSMC1, PSMC4, PSMC6, PSMC3, PSMC5, PSMD2, PSMD1, PSMD3, PSMD9, PSMD12, PSMD11, PSMD6, PSMD7, PSMD13, PSMD14, PSMD8, ADRM1, SEM1, 138176050 [PSMC2], 138156130 [PSMD4], 138147512 [PSMD8], 138153476 [RPN13]); GPR37; 138171378 [SEPT5]; SNCAIP
  UBE2L3/UBE2L6 --- 138144146 [RP-S27Ae] group
  138144146 [RP-S27Ae] group --- 138144146 [RP-S27Ae] group
  GNAL/GNAS -> ADCY5
  ADCY5 -> 3',5'-Cyclic AMP
  3',5'-Cyclic AMP -> PRKACA/PRKACB
  Calcium cation -> CALM2 group (CALM2, CALML6, CALM1, CALM3, CALML4, 138165891 [CALM], 138169057 [CALM])
  CALM2 group -> CAMK2G group (CAMK2G, CAMK2B, CAMK2D, CAMK2A)
  CAMK2G group -> MAPT (phosphorylation)
  PRKN -> PLCG1
  PLCG1 -> D-myo-Inositol 1,4,5-trisphosphate; Diacylglycerol
  D-myo-Inositol 1,4,5-trisphosphate -> ITPR1/ITPR3/138175799 [ITPR2]
  ITPR1/ITPR3/138175799 [ITPR2] -> Calcium cation
  HSPA5 -| ATF6; ERN1; EIF2AK3
  ATF6 => DDIT3
  EIF2AK3 -> EIF2S1/138144995 [EIF2S1]
  EIF2S1/138144995 [EIF2S1] -> ATF4
  ATF4 => DDIT3
  ERN1 -> XBP1
  PRKN -/- MAOA/MAOB
  Dopamine -/- DRD2; DRD1
  DRD2 -/- GNAI3 group (GNAI3, GNAI2, 138175881 [GNAI], 138176031 [GNAI])
  GNAI3 group -/- ADCY5
  DRD1 -/- GNAL/GNAS
  GNAL/GNAS -/- ADCY5
  ADCY5 -/- 3',5'-Cyclic AMP
  3',5'-Cyclic AMP -/- PRKACA/PRKACB
  Rotenone -| NDUFV1 group (NDUFV1, NDUFV2, NDUFV3, NDUFA2, NDUFA3, COXFA4L2, COXFA4, NDUFA5, NDUFA6, NDUFA7, NDUFA8, NDUFA9, NDUFA10, NDUFA11, NDUFA12, NDUFA13, NDUFB2, NDUFB3, NDUFB4, NDUFB5, NDUFB6, NDUFB7, NDUFB8, NDUFB9, NDUFB10, NDUFB11, NDUFS1, NDUFS2, NDUFS3, NDUFS4, NDUFS5, NDUFS6, NDUFS7, NDUFS8, NDUFC1, 138142635 [NDUFA3], 138175908 [NDUFAB1])
  Manganese -| SDHA group (SDHA, SDHB, SDHC, SDHD)
  1-Methyl-4-phenylpyridinium -| NDUFV1 group
  PINK1 -| NDUFV1 group
  Calcium cation -> VDAC1 group (VDAC1, SLC25A6, SLC25A4, SLC25A31, PPIF, VDAC2, VDAC3, 138142064 [SLC25A4S], 138160791 [SLC25A4S], 138167899 [SLC25A4S], 138164213 [VDAC2])
  VDAC1 group -> 138146538 [CYC]
  138146538 [CYC] -> CASP9
  CASP9 -> CASP3/138167367 [CASP3]
  PINK1 -/- HTRA2
  HTRA2 -| 138146538 [CYC]
  APAF1 -> CASP9
  Maneb -| UQCRFS1 group (UQCRFS1, CYC1, UQCRC1, UQCRC2, UQCRB, UQCRQ, UQCR10, 138158975 [UQCRFS1], 138152604 [QCR1], 138165389 [QCR6])
  PINK1 -/- PRKN
  PRKN -/- MFN1/MFN2
  PARK7 -/- BCL2L1
  BCL2L1 -/- BAX
  BAX -> 138146538 [CYC]
  PRKN -/- BAX
  TUBA4A group (TUBA4A, 138151099 [TUBA], 138164673 [TUBA], 138164679 [TUBA], 138165900 [TUBA], 138171337 [TUBA]) --- TUBB1 group (TUBB1, TUBB4B, TUBB, TUBB4A, TUBB3, TUBB6, 138173540 [TUBB], 138173547 [TUBB])
  Reactive oxygen species -| KEAP1; TXN2/TXN
  TXN2/TXN -| the complex of DAXX + MAP3K5
  the complex of DAXX + MAP3K5 -> MAPK8/MAPK9/MAPK10
  KEAP1 -| NFE2L2
  NFE2L2 => TXN2/TXN
  DAXX -/- PARK7; TP53
  PARK7 -/- the complex of DAXX + MAP3K5; NFE2L2; TP53
  TP53 => DUSP1

Genes:
  SDHA (138152287): succinate dehydrogenase (ubiquinone) flavoprotein subunit [K00234; EC 1.3.5.1]
  SDHB (138154420): succinate dehydrogenase (ubiquinone) iron-sulfur subunit [K00235; EC 1.3.5.1]
  SDHC (138147862): succinate dehydrogenase (ubiquinone) cytochrome b560 subunit [K00236]
  SDHD (138155261): succinate dehydrogenase (ubiquinone) membrane anchor subunit [K00237]
  MAOA (138144436): monoamine oxidase [K00274; EC 1.4.3.4]
  MAOB (138144441): monoamine oxidase [K00274; EC 1.4.3.4]
  UQCRFS1 (138157099): ubiquinol-cytochrome c reductase iron-sulfur subunit [K00411; EC 7.1.1.8]
  138158975: ubiquinol-cytochrome c reductase iron-sulfur subunit [K00411; EC 7.1.1.8]
  CYC1 (138168052): ubiquinol-cytochrome c reductase cytochrome c1 subunit [K00413]
  138152604: ubiquinol-cytochrome c reductase core subunit 1 [K00414]
  UQCRC1 (138167126): ubiquinol-cytochrome c reductase core subunit 1 [K00414]
  UQCRC2 (138158752): ubiquinol-cytochrome c reductase core subunit 2 [K00415]
  138165389: cytochrome b-c1 complex subunit 6, mitochondrial-like [K00416]
  UQCRB (138160093): cytochrome b-c1 complex subunit 7 [K00417]
  UQCRQ (138173770): ubiquinol-cytochrome c reductase subunit 8 [K00418]
  UQCR10 (138156493): ubiquinol-cytochrome c reductase subunit 9 [K00419]
  TH (138176513): tyrosine 3-monooxygenase [K00501; EC 1.14.16.2]
  PLCG1 (138142530): phosphatidylinositol phospholipase C, gamma-1 [K01116; EC 3.1.4.11]
  APAF1 (138166587): apoptotic protease-activating factor [K02084]
  ATP5PB (138162869): F-type H+-transporting ATPase subunit b [K02127]
  ATP5MC1 (138143150): F-type H+-transporting ATPase subunit c [K02128]
  ATP5MC3 (138146518): F-type H+-transporting ATPase subunit c [K02128]
  ATP5MC2 (138171657): F-type H+-transporting ATPase subunit c [K02128]
  ATP5PF (138142049): F-type H+-transporting ATPase subunit 6 [K02131]
  138172394: F-type H+-transporting ATPase subunit 6 [K02131]
  ATP5F1A (138151755): F-type H+-transporting ATPase subunit alpha [K02132]
  ATP5F1B (138154741): F-type H+-transporting ATPase subunit beta [K02133; EC 7.1.2.2]
  ATP5F1D (138172305): F-type H+-transporting ATPase subunit delta [K02134]
  138142896: F-type H+-transporting ATPase subunit O [K02137]
  ATP5PO (138151457): F-type H+-transporting ATPase subunit O [K02137]
  ATP5PD (138152538): F-type H+-transporting ATPase subunit d [K02138]
  BAX (138173347): apoptosis regulator BAX [K02159]
  CALM2 (138148815): calmodulin [K02183]
  CALML6 (138153900): calmodulin [K02183]
  CALM1 (138159680): calmodulin [K02183]
  CALM3 (138161973): calmodulin [K02183]
  138165891: calmodulin [K02183]
  138169057: calmodulin [K02183]
  CALML4 (138169090): calmodulin [K02183]
  CASP3 (138167346): caspase 3 [K02187; EC 3.4.22.56]
  138167367: caspase 3 [K02187; EC 3.4.22.56]
  138143512: cytochrome c oxidase subunit 4 [K02263]
  COX4I2 (138150446): cytochrome c oxidase subunit 4 [K02263]
  COX4I1 (138159347): cytochrome c oxidase subunit 4 [K02263]
  COX5A (138148471): cytochrome c oxidase subunit 5a [K02264]
  138172802: cytochrome c oxidase subunit 5a [K02264]
  COX5B (138149061): cytochrome c oxidase subunit 5b [K02265]
  COX6A1 (138156278): cytochrome c oxidase subunit 6a [K02266]
  COX6A2 (138158897): cytochrome c oxidase subunit 6a [K02266]
  COX6B1 (138154157): cytochrome c oxidase subunit 6b [K02267]
  138164070: cytochrome c oxidase subunit 6b [K02267]
  COX6B2 (138168245): cytochrome c oxidase subunit 6b [K02267]
  COX6C (138156101): cytochrome c oxidase subunit 6c [K02268]
  COX7A2 (138145367): cytochrome c oxidase subunit 7a [K02270]
  COX7A2L (138148765): cytochrome c oxidase subunit 7a [K02270]
  138154038: cytochrome c oxidase subunit 7a [K02270]
  138154540: cytochrome c oxidase subunit 7a [K02270]
  COX7B (138141705): cytochrome c oxidase subunit 7b [K02271]
  COX7C (138158817): cytochrome c oxidase subunit 7c [K02272]
  DAXX (138150060): death-associated protein 6 [K02308]
  PSMA1 (138163706): 20S proteasome subunit alpha 6 [K02725; EC 3.4.25.1]
  PSMA2 (138158262): 20S proteasome subunit alpha 2 [K02726; EC 3.4.25.1]
  PSMA3 (138164203): 20S proteasome subunit alpha 7 [K02727; EC 3.4.25.1]
  PSMA4 (138148619): 20S proteasome subunit alpha 3 [K02728; EC 3.4.25.1]
  PSMA5 (138162907): 20S proteasome subunit alpha 5 [K02729; EC 3.4.25.1]
  PSMA6 (138156810): 20S proteasome subunit alpha 1 [K02730; EC 3.4.25.1]
  PSMA7 (138149478): 20S proteasome subunit alpha 4 [K02731; EC 3.4.25.1]
  PSMA8 (138170066): 20S proteasome subunit alpha 4 [K02731; EC 3.4.25.1]
  PSMB1 (138147838): 20S proteasome subunit beta 6 [K02732; EC 3.4.25.1]
  PSMB2 (138146196): 20S proteasome subunit beta 4 [K02734; EC 3.4.25.1]
  PSMB3 (138150839): 20S proteasome subunit beta 3 [K02735; EC 3.4.25.1]
  138144567: 20S proteasome subunit beta 7 [K02736; EC 3.4.25.1]
  PSMB4 (138162666): 20S proteasome subunit beta 7 [K02736; EC 3.4.25.1]
  PSMB5 (138168885): 20S proteasome subunit beta 5 [K02737; EC 3.4.25.1]
  PSMB6 (138142185): 20S proteasome subunit beta 1 [K02738; EC 3.4.25.1]
  138164675: 20S proteasome subunit beta 1 [K02738; EC 3.4.25.1]
  PSMB7 (138157204): 20S proteasome subunit beta 2 [K02739; EC 3.4.25.1]
  138144146: ubiquitin-ribosomal protein eS31 fusion protein-like [K02977]
  138153247: ubiquitin-ribosomal protein eS31 fusion protein-like [K02977]
  138162403: ubiquitin-ribosomal protein eS31 fusion protein-like [K02977]
  PSMD2 (138162295): 26S proteasome regulatory subunit N1 [K03028]
  138156130: 26S proteasome regulatory subunit N10 [K03029]
  PSMD14 (138155234): 26S proteasome regulatory subunit N11 [K03030]
  138147512: 26S proteasome regulatory subunit N12 [K03031]
  PSMD8 (138154123): 26S proteasome regulatory subunit N12 [K03031]
  PSMD1 (138173271): 26S proteasome regulatory subunit N2 [K03032]
  PSMD3 (138150799): 26S proteasome regulatory subunit N3 [K03033]
  PSMD12 (138152616): 26S proteasome regulatory subunit N5 [K03035]
  PSMD11 (138162586): 26S proteasome regulatory subunit N6 [K03036]
  PSMD6 (138158157): 26S proteasome regulatory subunit N7 [K03037]
  PSMD7 (138159259): 26S proteasome regulatory subunit N8 [K03038]
  PSMD13 (138176991): 26S proteasome regulatory subunit N9 [K03039]
  138176050: 26S proteasome regulatory subunit 7 [K03061]
  PSMC1 (138159676): 26S proteasome regulatory subunit T2 [K03062]
  PSMC4 (138154104): 26S proteasome regulatory subunit T3 [K03063]
  PSMC6 (138156785): 26S proteasome regulatory subunit T4 [K03064]
  PSMC3 (138163904): 26S proteasome regulatory subunit T5 [K03065]
  PSMC5 (138152465): 26S proteasome regulatory subunit T6 [K03066]
  UBA1 (138177139): ubiquitin-activating enzyme E1 [K03178; EC 6.2.1.45]
  138144995: translation initiation factor 2 subunit 1 [K03237]
  EIF2S1 (138157005): translation initiation factor 2 subunit 1 [K03237]
  TXN2 (138156631): thioredoxin [K03671]
  TXN (138160119): thioredoxin [K03671]
  NDUFS1 (138151709): NADH dehydrogenase (ubiquinone) Fe-S protein 1 [K03934; EC 7.1.1.2]
  NDUFS2 (138147891): NADH dehydrogenase (ubiquinone) Fe-S protein 2 [K03935; EC 7.1.1.2]
  NDUFS3 (138163909): NADH dehydrogenase (ubiquinone) Fe-S protein 3 [K03936; EC 7.1.1.2]
  NDUFS4 (138166831): NADH dehydrogenase (ubiquinone) Fe-S protein 4 [K03937]
  NDUFS5 (138146249): NADH dehydrogenase (ubiquinone) Fe-S protein 5 [K03938]
  NDUFS6 (138152569): NADH dehydrogenase (ubiquinone) Fe-S protein 6 [K03939]
  NDUFS7 (138172294): NADH dehydrogenase (ubiquinone) Fe-S protein 7 [K03940; EC 7.1.1.2]
  NDUFS8 (138144933): NADH dehydrogenase (ubiquinone) Fe-S protein 8 [K03941; EC 7.1.1.2]
  NDUFV1 (138144926): NADH dehydrogenase (ubiquinone) flavoprotein 1 [K03942; EC 7.1.1.2]
  NDUFV2 (138170381): NADH dehydrogenase (ubiquinone) flavoprotein 2 [K03943; EC 7.1.1.2]
  NDUFV3 (138151375): NADH dehydrogenase (ubiquinone) flavoprotein 3 [K03944]
  NDUFA2 (138174164): NADH dehydrogenase (ubiquinone) 1 alpha subcomplex subunit 2 [K03946]
  138142635: NADH dehydrogenase (ubiquinone) 1 alpha subcomplex subunit 3 [K03947]
  NDUFA3 (138168121): NADH dehydrogenase (ubiquinone) 1 alpha subcomplex subunit 3 [K03947]
  COXFA4L2 (138155028): NADH dehydrogenase (ubiquinone) 1 alpha subcomplex subunit 4 [K03948]
  COXFA4 (138166012): NADH dehydrogenase (ubiquinone) 1 alpha subcomplex subunit 4 [K03948]
  NDUFA5 (138160550): NADH dehydrogenase (ubiquinone) 1 alpha subcomplex subunit 5 [K03949]
  NDUFA6 (138156597): NADH dehydrogenase (ubiquinone) 1 alpha subcomplex subunit 6 [K03950]
  NDUFA7 (138169086): NADH dehydrogenase (ubiquinone) 1 alpha subcomplex subunit 7 [K03951]
  NDUFA8 (138150368): NADH dehydrogenase (ubiquinone) 1 alpha subcomplex subunit 8 [K03952]
  NDUFA9 (138171928): NADH dehydrogenase (ubiquinone) 1 alpha subcomplex subunit 9 [K03953]
  NDUFA10 (138173209): NADH dehydrogenase (ubiquinone) 1 alpha subcomplex subunit 10 [K03954]
  138175908: NADH dehydrogenase (ubiquinone) 1 alpha/beta subcomplex 1, acyl-carrier protein [K03955]
  NDUFA11 (138157341): NADH dehydrogenase (ubiquinone) 1 alpha subcomplex subunit 11 [K03956]
  NDUFB2 (138160675): NADH dehydrogenase (ubiquinone) 1 beta subcomplex subunit 2 [K03958]
  NDUFB3 (138146682): NADH dehydrogenase (ubiquinone) 1 beta subcomplex subunit 3 [K03959]
  NDUFB4 (138147470): NADH dehydrogenase (ubiquinone) 1 beta subcomplex subunit 4 [K03960]
  NDUFB5 (138174461): NADH dehydrogenase (ubiquinone) 1 beta subcomplex subunit 5 [K03961]
  NDUFB6 (138163084): NADH dehydrogenase (ubiquinone) 1 beta subcomplex subunit 6 [K03962]
  NDUFB7 (138157370): NADH dehydrogenase (ubiquinone) 1 beta subcomplex subunit 7 [K03963]
  NDUFB8 (138169360): NADH dehydrogenase (ubiquinone) 1 beta subcomplex subunit 8 [K03964]
  NDUFB9 (138155823): NADH dehydrogenase (ubiquinone) 1 beta subcomplex subunit 9 [K03965]
  NDUFB10 (138141850): NADH dehydrogenase (ubiquinone) 1 beta subcomplex subunit 10 [K03966]
  NDUFC1 (138175082): NADH dehydrogenase (ubiquinone) 1 subunit C1 [K03967]
  DRD1 (138172630): dopamine receptor D1 [K04144]
  DRD2 (138154739): dopamine receptor D2 [K04145]
  GPR37 (138160555): prosaposin receptor [K04243]
  PRKACA (138157385): (RefSeq) cAMP-dependent protein kinase catalytic subunit alpha isoform X1 [K04345; EC 2.7.11.11]
  PRKACB (138166178): (RefSeq) cAMP-dependent protein kinase catalytic subunit beta isoform X1 [K04345; EC 2.7.11.11]
  ATF4 (138173010): cyclic AMP-dependent transcription factor ATF-4 [K04374]
  MAPT (138152436): microtubule-associated protein tau [K04380]
  CASP9 (138154236): caspase 9 [K04399; EC 3.4.22.62]
  MAP3K5 (138153106): (RefSeq) mitogen-activated protein kinase kinase kinase 5 [K04426; EC 2.7.11.25]
  MAPK8 (138145585): (RefSeq) mitogen-activated protein kinase 8 isoform X1 [K04440; EC 2.7.11.24]
  MAPK9 (138153422): (RefSeq) mitogen-activated protein kinase 9 isoform X1 [K04440; EC 2.7.11.24]
  MAPK10 (138165197): (RefSeq) mitogen-activated protein kinase 10 isoform X1 [K04440; EC 2.7.11.24]
  TP53 (138173979): tumor protein p53 [K04451]
  DDIT3 (138155097): DNA damage-inducible transcript 3 [K04452]
  CAMK2G (138146407): (RefSeq) calcium\/calmodulin-dependent protein kinase type II subunit gamma isoform X1 [K04515; EC 2.7.11.17]
  CAMK2B (138148979): (RefSeq) calcium\/calmodulin-dependent protein kinase type II subunit beta [K04515; EC 2.7.11.17]
  CAMK2D (138166947): (RefSeq) calcium\/calmodulin-dependent protein kinase type II subunit delta isoform X1 [K04515; EC 2.7.11.17]
  CAMK2A (138172775): (RefSeq) calcium\/calmodulin-dependent protein kinase type II subunit alpha isoform X1 [K04515; EC 2.7.11.17]
  UBE2L3 (138171414): ubiquitin-conjugating enzyme E2 L3 [K04552; EC 2.3.2.23]
  UBE2L6 (138176800): ubiquitin/ISG15-conjugating enzyme E2 L6 [K04553; EC 2.3.2.23]
  UBE2J2 (138154470): ubiquitin-conjugating enzyme E2 J2 [K04554; EC 2.3.2.23]
  UBE2G2 (138170801): ubiquitin-conjugating enzyme E2 G2 [K04555; EC 2.3.2.23]
  PRKN (138147802): parkin [K04556; EC 2.3.2.31]
  138171378: septin 5 [K04557]
  SNCAIP (138161054): synphilin-1 [K04558]
  SOD1 (138151481): superoxide dismutase, Cu-Zn family [K04565; EC 1.15.1.1]
  BCL2L1 (138150445): Bcl-2-like 1 (apoptosis regulator Bcl-X) [K04570]
  GNAI3 (138162902): guanine nucleotide-binding protein G(i) subunit alpha [K04630]
  GNAI2 (138167068): guanine nucleotide-binding protein G(i) subunit alpha [K04630]
  138175881: guanine nucleotide-binding protein G(i) subunit alpha [K04630]
  138176031: guanine nucleotide-binding protein G(i) subunit alpha [K04630]
  GNAS (138149458): guanine nucleotide-binding protein G(s) subunit alpha [K04632]
  GNAL (138170359): guanine nucleotide-binding protein G(olf) subunit alpha [K04633]
  ITPR1 (138158103): inositol 1,4,5-triphosphate receptor type 1 [K04958]
  138175799: inositol 1,4,5-trisphosphate-gated calcium channel ITPR2 isoform X1 [K04959]
  ITPR3 (138150079): inositol 1,4,5-triphosphate receptor type 3 [K04960]
  RYR3 (138168809): ryanodine receptor 3 [K04963]
  SLC6A3 (138152533): solute carrier family 6 (neurotransmitter transporter, dopamine) member 3 [K05036]
  UCHL1 (138174960): ubiquitin carboxyl-terminal hydrolase L1 [K05611; EC 3.4.19.12]
  NFE2L2 (138146533): nuclear factor erythroid 2-related factor 2 [K05638]
  PARK7 (138154262): protein DJ-1 [K05687; EC 3.5.1.124]
  PINK1 (138154012): (RefSeq) serine\/threonine-protein kinase PINK1, mitochondrial [K05688; EC 2.7.11.1]
  VDAC1 (138164218): voltage-dependent anion channel protein 1 [K05862]
  138142064: solute carrier family 25 (mitochondrial adenine nucleotide translocator), member 4/5/6/31 [K05863]
  SLC25A6 (138149697): solute carrier family 25 (mitochondrial adenine nucleotide translocator), member 4/5/6/31 [K05863]
  138160791: solute carrier family 25 (mitochondrial adenine nucleotide translocator), member 4/5/6/31 [K05863]
  SLC25A4 (138167279): solute carrier family 25 (mitochondrial adenine nucleotide translocator), member 4/5/6/31 [K05863]
  138167899: solute carrier family 25 (mitochondrial adenine nucleotide translocator), member 4/5/6/31 [K05863]
  SLC25A31 (138168978): solute carrier family 25 (mitochondrial adenine nucleotide translocator), member 4/5/6/31 [K05863]
  MFN2 (138154359): mitofusin 2 [K06030; EC 3.6.5.-]
  ADRM1 (138149488): 26S proteasome regulatory subunit N13 [K06691]
  138153476: 26S proteasome regulatory subunit N13 [K06691]
  PSMD9 (138156449): 26S proteasome regulatory subunit N4 [K06693]
  138151099: tubulin alpha-8 chain [K07374]
  138164673: tubulin alpha-1A chain [K07374]
  138164679: tubulin alpha-1B chain [K07374]
  138165900: tubulin alpha-8 chain [K07374]
  138171337: tubulin alpha-3 chain [K07374]
  TUBA4A (138174309): tubulin alpha-4A chain [K07374]
  TUBB1 (138149462): tubulin beta [K07375]
  TUBB4B (138149570): tubulin beta [K07375]
  TUBB (138149949): tubulin beta [K07375]
  TUBB4A (138157358): tubulin beta [K07375]
  TUBB3 (138159512): tubulin beta [K07375]
  TUBB6 (138170353): tubulin beta [K07375]
  138173540: tubulin beta [K07375]
  138173547: tubulin beta [K07375]
  ADCY5 (138143711): adenylate cyclase 5 [K08045; EC 4.6.1.1]
  SLC18A1 (138151816): MFS transporter, DHA1 family, solute carrier family 18 (vesicular amine transporter), member A1/2 [K08155]
  SLC18A2 (138169520): MFS transporter, DHA1 family, solute carrier family 18 (vesicular amine transporter), member A1/2 [K08155]
  HTRA2 (138148941): HtrA serine peptidase 2 [K08669; EC 3.4.21.108]
  138146538: cytochrome c-like [K08738]
  138153178: ubiquitin B/C [K08770]
  LRRK2 (138169865): (RefSeq) leucine-rich repeat serine\/threonine-protein kinase 2 isoform X1 [K08844; EC 2.7.11.1]
  ERN1 (138152469): (RefSeq) serine\/threonine-protein kinase\/endoribonuclease IRE1 isoform X1 [K08852; EC 2.7.11.1, 3.1.26.-]
  EIF2AK3 (138171525): (RefSeq) eukaryotic translation initiation factor 2-alpha kinase 3 [K08860; EC 2.7.11.1]
  XBP1 (138156512): X box-binding protein 1 [K09027]
  ATF6 (138166198): cyclic AMP-dependent transcription factor ATF-6 alpha [K09054]
  HSPA5 (138157190): endoplasmic reticulum chaperone BiP [K09490; EC 5.6.1.10]
  PPIF (138146437): peptidyl-prolyl isomerase F (cyclophilin D) [K09565; EC 5.2.1.8]
  KIF5C (138145112): kinesin family member 5 (plus-end-directed kinesin ATPase) [K10396; EC 5.6.1.3]
  KIF5A (138155159): kinesin family member 5 (plus-end-directed kinesin ATPase) [K10396; EC 5.6.1.3]
  KIF5B (138159987): kinesin family member 5 (plus-end-directed kinesin ATPase) [K10396; EC 5.6.1.3]
  KLC4 (138144594): kinesin light chain [K10407]
  KLC3 (138161938): kinesin light chain [K10407]
  KLC1 (138173737): kinesin light chain [K10407]
  KLC2 (138176180): kinesin light chain [K10407]
  KEAP1 (138157479): kelch-like protein 19 [K10456]
  138168576: ubiquitin-conjugating enzyme E2 G1 [K10575; EC 2.3.2.23]
  UBE2J1 (138143851): ubiquitin-conjugating enzyme E2 J1 [K10578; EC 2.3.2.23]
  UBA7 (138167079): ubiquitin-activating enzyme E1-like [K10698; EC 6.2.1.45]
  SEM1 (138166027): 26 proteasome complex subunit DSS1 [K10881]
  NDUFB11 (138177518): NADH dehydrogenase (ubiquinone) 1 beta subcomplex subunit 11 [K11351]
  NDUFA12 (138166699): NADH dehydrogenase (ubiquinone) 1 alpha subcomplex subunit 12 [K11352]
  NDUFA13 (138160290): NADH dehydrogenase (ubiquinone) 1 alpha subcomplex subunit 13 [K11353]
  SLC39A1 (138153793): solute carrier family 39 (zinc transporter), member 1/2/3 [K14709]
  SLC39A2 (138168847): solute carrier family 39 (zinc transporter), member 1/2/3 [K14709]
  SLC39A3 (138172280): solute carrier family 39 (zinc transporter), member 1/2/3 [K14709]
  SLC39A4 (138168033): solute carrier family 39 (zinc transporter), member 4 [K14710]
  SLC39A5 (138154693): solute carrier family 39 (zinc transporter), member 5 [K14711]
  SLC39A6 (138152097): solute carrier family 39 (zinc transporter), member 6 [K14712]
  SLC39A7 (138150050): solute carrier family 39 (zinc transporter), member 7 [K14713]
  SLC39A8 (138165648): solute carrier family 39 (zinc transporter), member 8 [K14714]
  SLC39A9 (138164303): solute carrier family 39 (zinc transporter), member 9 [K14715]
  SLC39A10 (138147606): solute carrier family 39 (zinc transporter), member 10 [K14716]
  SLC39A11 (138152572): solute carrier family 39 (zinc transporter), member 11 [K14717]
  VDAC2 (138146422): voltage-dependent anion channel protein 2 [K15040]
  138164213: voltage-dependent anion channel protein 2 [K15040]
  VDAC3 (138152080): voltage-dependent anion channel protein 3 [K15041]
  MCU (138148428): calcium uniporter protein, mitochondrial [K20858]
  DUSP1 (138172646): dual specificity protein phosphatase 1 [K21278; EC 3.1.3.16, 3.1.3.48]
  MFN1 (138174465): mitofusin 1 [K21356; EC 3.6.5.-]
  SLC11A2 (138164633): natural resistance-associated macrophage protein 2 [K21398]
